MapMan bin: Solute transport > channels > calcium-dependent anion channel (Ca-ClC)
Species: Beta vulgaris subsp. vulgaris
Database: MapMan bin assignment (MapMan store resource 534)
Identifier: 24.3.14
Parent bin: Solute transport > channels

Genes assigned to this bin (1):
- bv9_211510_xaaa
